Taurine and hypotaurine metabolism - Orbus sturtevantii
KEGG pathway osv00430
Organism: Orbus sturtevantii (Prokaryotes > Bacteria > other Gammaproteobacteria > Orbus)
Projected from a reference pathway through KEGG orthologs, so not all of it need apply to this organism.
Only part of this genome's gene assignments is listed here.
Class: Metabolism > Metabolism of other amino acids

## Reactions
Acetyl-CoA <=> Acetyl phosphate. Acetyl-CoA + Orthophosphate <=> CoA + Acetyl phosphate (R00230, EC 2.3.1.8). Catalysed by phosphate acetyltransferase: pta (RHO12_01315).

## Modules complete in this genome
Phosphate acetyltransferase-acetate kinase pathway, acetyl-CoA => acetate (M00579)
